676737784 targets
Sisymbrium irio, PlantRegMap

Method: promoter motif matches that lie in conserved elements or pass the FunTFBS conservation filter

Targets with a functional binding site (FunTFBS) (5):
676724052, 676724054, 676757170, 676771752, 676773224

Targets with a motif in a conserved element (72):
676785566 676762716 676785604 676723398 676758174 676736754 676749320 676742530 676767302 676766178 676741724 676723712 676766234 676781692 676785602 676726670 676750310 676781694 676777126 676761362 676733346 676739662 676728272 676714164 676758698
676781484 676747668 676792652 676747656 676728970 676771564 676792636 676761306 676752450 676737432 676732458 676728466 676773664 676789678 676749068 676777014 676733414 676758144 676744264 676765366 676733636 676748216 676747054 676712918 676751912
676747716 676749420 676741128 676732578 676793986 676709114 676728468 676783174 676781664 676731104 676737988 676716368 676727822 676765458 676781726 676758142 676727238 676759084 676755744 676722154 676757950 676737262
